L-tryptophan biosynthesis

Organism: Solanum melongena
Source: EggplantCyc enzyme list, placed on PMN pathways by enzyme name (computationally predicted pathway/genome database)

Identifier: TRPSYN-PWY
Pathway class: L-tryptophan Biosynthesis
Linked pathways: L-serine -> L-serine biosynthesis I; L-glutamine -> L-glutamine biosynthesis I; 5-phospho-α-D-ribose 1-diphosphate -> PRPP biosynthesis
Evidence in the reference record: experimental

Summary (from the reference record of this pathway):
Tryptophan is an essential amino acid. It is synthesized by plants and microbes. The tryptophan biosynthesis pathway in plants is essentially the same as it occurs in microbes[PMID 7640526]. The primary role of the pathway in microbes is to supply tryptophan for protein biosynthesis. In contrast, plants also use the pathway to provide precursors for the synthesis of plant hormone auxin and plant secondary metabolites including glucosinolates and alkaloids. Like its counterpart in microbes, the plant enzyme, anthranilate synthase, catalyzing the first step of the pathway is feed-back regulated by the end product tryptophan[PMID 7972519]. Interestingly, naturally occurring feedback-insensitive anthranilate synthase has been reported in a few plants[PMID 9625706, 16989878]. Expression of the Arabidopsis anthranilate synthase genes is induced by wounding and pathogen infection[PMID 8400875]. The pathway occurs in the chloroplast[PMID 7890741].

Reactions in order:
1. chorismate + L-glutamine => H+ + anthranilate + L-glutamate + pyruvate (EC 4.1.3.27; ANTHRANSYN-RXN)
   enzyme: anthranilate synthase, encoded by SME2.5_19689.1_G00001.1, SME2.5_03140.1_G00008.1, SME2.5_06720.1_G00001.1, SME2.5_11243.1_G00001.1
2. anthranilate + 5-phospho-α-D-ribose 1-diphosphate => N-(5-phosphoribosyl)-anthranilate + diphosphate (EC 2.4.2.18; PRTRANS-RXN)
   enzyme: anthranilate phosphoribosyl transferase, encoded by SME2.5_00536.1_G00011.1, SME2.5_08598.1_G00001.1
3. N-(5-phosphoribosyl)-anthranilate => 1-(2-carboxyphenylamino)-1-deoxy-D-ribulose 5-phosphate (EC 5.3.1.24; PRAISOM-RXN)
   no enzyme is linked to this step in the database
4. H+ + 1-(2-carboxyphenylamino)-1-deoxy-D-ribulose 5-phosphate => (1S,2R)-1-C-(indol-3-yl)glycerol 3-phosphate + CO2 + H2O (EC 4.1.1.48; IGPSYN-RXN)
   enzyme: indole-3-glycerol phosphate synthase, encoded by SME2.5_00048.1_G00027.1
5. (1S,2R)-1-C-(indol-3-yl)glycerol 3-phosphate => indole + D-glyceraldehyde 3-phosphate (EC 4.1.2.8; RXN0-2381)
   enzyme: indoleglycerol phosphate aldolase, encoded by SME2.5_00087.1_G00002.1, SME2.5_00112.1_G00025.1, SME2.5_00636.1_G00002.1, SME2.5_00636.1_G00003.1, SME2.5_00676.1_G00005.1, SME2.5_06855.1_G00002.1
6. L-serine + indole => L-tryptophan + H2O (EC 4.2.1.122; RXN0-2382)
   enzyme: tryptophan synthase, encoded by SME2.5_00087.1_G00002.1, SME2.5_00112.1_G00025.1, SME2.5_00636.1_G00002.1, SME2.5_00636.1_G00003.1, SME2.5_00676.1_G00005.1, SME2.5_06855.1_G00002.1

Genes (13): SME2.5_19689.1_G00001.1, SME2.5_03140.1_G00008.1, SME2.5_06720.1_G00001.1, SME2.5_11243.1_G00001.1, SME2.5_00536.1_G00011.1, SME2.5_08598.1_G00001.1, SME2.5_00048.1_G00027.1, SME2.5_00087.1_G00002.1, SME2.5_00112.1_G00025.1, SME2.5_00636.1_G00002.1, SME2.5_00636.1_G00003.1, SME2.5_00676.1_G00005.1, SME2.5_06855.1_G00002.1
